Organism: Irena cyanogastra. Proteins placed by automatic annotation (unreviewed entries).

Sub-pathway: hypotaurine from L-cysteine
Step 1 of 2: cysteine dioxygenase (EC 1.13.11.20). Genes: Cdo1 (IRECYA_R14702, A0A7K9QCH7)
  L-cysteine + O2 = 3-sulfino-L-alanine + H(+) [RHEA:20441]

Pathway: taurine biosynthesis (organosulfur biosynthesis) in Irena cyanogastra.
